WALNUT_00025783 targets (part 3 of 3)
Juglans regia, PlantRegMap

Method: promoter scan with the factor's binding motif, no further support

Genes with the motif in their promoter, continued:
WALNUT_00004830, WALNUT_00028059, WALNUT_00031448, WALNUT_00027585, WALNUT_00007744, WALNUT_00005402, WALNUT_00011157, WALNUT_00019066, WALNUT_00002529, WALNUT_00008013, WALNUT_00003883, WALNUT_00011500, WALNUT_00007032, WALNUT_00023181, WALNUT_00004877, WALNUT_00023712, WALNUT_00019640, WALNUT_00004318, WALNUT_00000524, WALNUT_00007579, WALNUT_00000224, WALNUT_00015065, WALNUT_00001077, WALNUT_00004954, WALNUT_00018428,
WALNUT_00001118, WALNUT_00019148, WALNUT_00021250, WALNUT_00014936, WALNUT_00027519, WALNUT_00006345, WALNUT_00000740, WALNUT_00006973, WALNUT_00025097, WALNUT_00028357, WALNUT_00000088, WALNUT_00028539, WALNUT_00019905, WALNUT_00011735, WALNUT_00000371, WALNUT_00030305, WALNUT_00014543, WALNUT_00013738, WALNUT_00021903, WALNUT_00003260, WALNUT_00006297, WALNUT_00014566, WALNUT_00010194, WALNUT_00010852, WALNUT_00001116,
WALNUT_00004164, WALNUT_00002041, WALNUT_00009461, WALNUT_00004014, WALNUT_00012891, WALNUT_00015291, WALNUT_00008097, WALNUT_00004833, WALNUT_00004159, WALNUT_00004052, WALNUT_00018248, WALNUT_00030262, WALNUT_00012580, WALNUT_00012384, WALNUT_00021931, WALNUT_00030659, WALNUT_00015398, WALNUT_00014220, WALNUT_00027125, WALNUT_00023270, WALNUT_00015617, WALNUT_00017792, WALNUT_00009986, WALNUT_00023566, WALNUT_00027205,
WALNUT_00020433, WALNUT_00004665, WALNUT_00014211, WALNUT_00000590, WALNUT_00010640, WALNUT_00007602, WALNUT_00002549, WALNUT_00010957, WALNUT_00028196, WALNUT_00010956, WALNUT_00009939, WALNUT_00006921, WALNUT_00005960, WALNUT_00004719, WALNUT_00017913, WALNUT_00012655, WALNUT_00009329, WALNUT_00023522, WALNUT_00023519, WALNUT_00024788, WALNUT_00015259, WALNUT_00012470, WALNUT_00019154, WALNUT_00000945, WALNUT_00016753,
WALNUT_00008098, WALNUT_00020963, WALNUT_00002475, WALNUT_00000523, WALNUT_00004311, WALNUT_00030745, WALNUT_00027529, WALNUT_00027466, WALNUT_00026908, WALNUT_00007835, WALNUT_00014853, WALNUT_00003935, WALNUT_00002934, WALNUT_00000942, WALNUT_00020861, WALNUT_00004344, WALNUT_00008359, WALNUT_00018963, WALNUT_00009585, WALNUT_00007309, WALNUT_00001944, WALNUT_00027717, WALNUT_00002645, WALNUT_00010082, WALNUT_00029543,
WALNUT_00016046, WALNUT_00013951, WALNUT_00010027, WALNUT_00031830, WALNUT_00012036, WALNUT_00009708, WALNUT_00016699, WALNUT_00010368, WALNUT_00021916, WALNUT_00006356, WALNUT_00024315, WALNUT_00002144, WALNUT_00015877, WALNUT_00009859, WALNUT_00011013, WALNUT_00011255, WALNUT_00023605, WALNUT_00026869, WALNUT_00006544, WALNUT_00000075, WALNUT_00001177, WALNUT_00000695, WALNUT_00028893, WALNUT_00010093, WALNUT_00023670,
WALNUT_00005392, WALNUT_00015292, WALNUT_00031823, WALNUT_00003099, WALNUT_00027770, WALNUT_00021072, WALNUT_00009903, WALNUT_00023787, WALNUT_00018004, WALNUT_00003316, WALNUT_00009429, WALNUT_00014582, WALNUT_00025470, WALNUT_00009671, WALNUT_00022569, WALNUT_00004549, WALNUT_00003846, WALNUT_00007717, WALNUT_00021252, WALNUT_00017122, WALNUT_00028381, WALNUT_00004148, WALNUT_00018753, WALNUT_00014619, WALNUT_00012278,
WALNUT_00015341, WALNUT_00000104, WALNUT_00003317, WALNUT_00005561, WALNUT_00017558, WALNUT_00009636, WALNUT_00009220, WALNUT_00020197, WALNUT_00011212, WALNUT_00003411, WALNUT_00028961, WALNUT_00000317, WALNUT_00002999, WALNUT_00007648, WALNUT_00012095, WALNUT_00031758, WALNUT_00017615, WALNUT_00007451, WALNUT_00006827, WALNUT_00029006, WALNUT_00017992, WALNUT_00002210, WALNUT_00001765, WALNUT_00004084, WALNUT_00027579,
WALNUT_00027008, WALNUT_00000599, WALNUT_00013758, WALNUT_00013458, WALNUT_00003496, WALNUT_00027217, WALNUT_00009563, WALNUT_00003875, WALNUT_00009342, WALNUT_00006335, WALNUT_00017753, WALNUT_00015286, WALNUT_00029987, WALNUT_00022888, WALNUT_00030089, WALNUT_00023063, WALNUT_00005459, WALNUT_00017696, WALNUT_00002518, WALNUT_00025915, WALNUT_00020830, WALNUT_00003367, WALNUT_00011524, WALNUT_00023184, WALNUT_00008835,
WALNUT_00030603, WALNUT_00022219, WALNUT_00030677, WALNUT_00016146, WALNUT_00020491, WALNUT_00028510, WALNUT_00018349, WALNUT_00030018, WALNUT_00024695, WALNUT_00028766, WALNUT_00011805, WALNUT_00013733, WALNUT_00016812, WALNUT_00024931, WALNUT_00017598, WALNUT_00008945, WALNUT_00018038, WALNUT_00025932, WALNUT_00020438, WALNUT_00000174, WALNUT_00024538, WALNUT_00011376, WALNUT_00009550, WALNUT_00016638, WALNUT_00022700,
WALNUT_00016537, WALNUT_00000981, WALNUT_00009715, WALNUT_00005906, WALNUT_00022145, WALNUT_00026699, WALNUT_00021212, WALNUT_00026773, WALNUT_00015819, WALNUT_00018294, WALNUT_00006611, WALNUT_00030162, WALNUT_00002284, WALNUT_00020724, WALNUT_00017678, WALNUT_00018307, WALNUT_00030715, WALNUT_00009873, WALNUT_00015911, WALNUT_00023241, WALNUT_00030349, WALNUT_00009572, WALNUT_00014920, WALNUT_00005638, WALNUT_00001390,
WALNUT_00014791, WALNUT_00025792, WALNUT_00019065, WALNUT_00022030, WALNUT_00023198, WALNUT_00029685, WALNUT_00009744, WALNUT_00008297, WALNUT_00031374, WALNUT_00013131, WALNUT_00008156, WALNUT_00013955, WALNUT_00011163, WALNUT_00012174, WALNUT_00006352, WALNUT_00030387, WALNUT_00016251, WALNUT_00020506, WALNUT_00002036, WALNUT_00012436, WALNUT_00010315, WALNUT_00030507, WALNUT_00001814, WALNUT_00016781, WALNUT_00000564,
WALNUT_00008405, WALNUT_00015378, WALNUT_00004044, WALNUT_00023517, WALNUT_00001270, WALNUT_00013938, WALNUT_00019259, WALNUT_00016316, WALNUT_00015963, WALNUT_00023757, WALNUT_00003754, WALNUT_00019712, WALNUT_00012237, WALNUT_00004402, WALNUT_00031123, WALNUT_00007372, WALNUT_00019859, WALNUT_00009641, WALNUT_00000824, WALNUT_00001156, WALNUT_00008947, WALNUT_00002092, WALNUT_00014081, WALNUT_00004033, WALNUT_00018771,
WALNUT_00029171, WALNUT_00004755, WALNUT_00012678, WALNUT_00023762, WALNUT_00004575, WALNUT_00022530, WALNUT_00004923, WALNUT_00017149, WALNUT_00004496, WALNUT_00014038, WALNUT_00022110, WALNUT_00016583, WALNUT_00013421, WALNUT_00006991, WALNUT_00014266, WALNUT_00024764, WALNUT_00012227, WALNUT_00027304, WALNUT_00009415, WALNUT_00030464, WALNUT_00024544, WALNUT_00003234, WALNUT_00001281, WALNUT_00002989, WALNUT_00005393,
WALNUT_00009781, WALNUT_00025156, WALNUT_00011576, WALNUT_00031555, WALNUT_00010565, WALNUT_00008006, WALNUT_00017924, WALNUT_00005412, WALNUT_00002461, WALNUT_00005086, WALNUT_00005876, WALNUT_00025433, WALNUT_00010916, WALNUT_00002489, WALNUT_00020156, WALNUT_00028503, WALNUT_00018887, WALNUT_00021173, WALNUT_00003155, WALNUT_00032016, WALNUT_00016104, WALNUT_00003695, WALNUT_00018046, WALNUT_00018458, WALNUT_00012077,
WALNUT_00016028, WALNUT_00005320, WALNUT_00015831, WALNUT_00011813, WALNUT_00004087, WALNUT_00024287, WALNUT_00021722, WALNUT_00023261, WALNUT_00012708, WALNUT_00027258, WALNUT_00009644, WALNUT_00002200, WALNUT_00012817, WALNUT_00027777, WALNUT_00029838, WALNUT_00022580, WALNUT_00004155, WALNUT_00010546, WALNUT_00010121, WALNUT_00004220, WALNUT_00023511, WALNUT_00012069, WALNUT_00002427, WALNUT_00021595, WALNUT_00009081,
WALNUT_00028245, WALNUT_00023939, WALNUT_00016703, WALNUT_00021222, WALNUT_00014303, WALNUT_00030754, WALNUT_00007236, WALNUT_00012281, WALNUT_00007537, WALNUT_00019913, WALNUT_00008631, WALNUT_00016288, WALNUT_00001482, WALNUT_00008773, WALNUT_00003047, WALNUT_00030330, WALNUT_00024166, WALNUT_00020732, WALNUT_00014533, WALNUT_00024841, WALNUT_00015323, WALNUT_00009520, WALNUT_00016142, WALNUT_00012471, WALNUT_00016621,
WALNUT_00007428, WALNUT_00020220, WALNUT_00025758, WALNUT_00018027, WALNUT_00021769, WALNUT_00011678, WALNUT_00020053, WALNUT_00022328, WALNUT_00023874, WALNUT_00007722, WALNUT_00001936, WALNUT_00008725, WALNUT_00010912, WALNUT_00028298, WALNUT_00002603, WALNUT_00018033, WALNUT_00002286, WALNUT_00000587, WALNUT_00007243, WALNUT_00029689, WALNUT_00032113, WALNUT_00025254, WALNUT_00031281, WALNUT_00019829, WALNUT_00031477,
WALNUT_00022331, WALNUT_00003268, WALNUT_00016115, WALNUT_00013101, WALNUT_00003794, WALNUT_00013016, WALNUT_00001330, WALNUT_00009673, WALNUT_00017340, WALNUT_00028654, WALNUT_00000459, WALNUT_00013024, WALNUT_00019047, WALNUT_00007681, WALNUT_00030951, WALNUT_00000319, WALNUT_00016339, WALNUT_00028005, WALNUT_00008377, WALNUT_00007863, WALNUT_00018993, WALNUT_00003476, WALNUT_00027664, WALNUT_00011760, WALNUT_00021076,
WALNUT_00017343, WALNUT_00018955, WALNUT_00028466, WALNUT_00009907, WALNUT_00029565, WALNUT_00003616, WALNUT_00025546, WALNUT_00007987, WALNUT_00027877, WALNUT_00014399, WALNUT_00016951, WALNUT_00016828, WALNUT_00023773, WALNUT_00020356, WALNUT_00027823, WALNUT_00009919, WALNUT_00003400, WALNUT_00023968, WALNUT_00003373, WALNUT_00006449, WALNUT_00019408, WALNUT_00020952, WALNUT_00016877, WALNUT_00018174, WALNUT_00011849,
WALNUT_00011387, WALNUT_00003072, WALNUT_00028636, WALNUT_00001063, WALNUT_00003049, WALNUT_00014560, WALNUT_00010361, WALNUT_00003999, WALNUT_00018510, WALNUT_00001893, WALNUT_00017100, WALNUT_00012086, WALNUT_00013610, WALNUT_00017468, WALNUT_00021741, WALNUT_00030288, WALNUT_00013669, WALNUT_00001715, WALNUT_00027247, WALNUT_00015046, WALNUT_00001144, WALNUT_00005047, WALNUT_00003448, WALNUT_00030638, WALNUT_00022972,
WALNUT_00004484, WALNUT_00021905, WALNUT_00009352, WALNUT_00001735, WALNUT_00007207, WALNUT_00024803, WALNUT_00030283, WALNUT_00031554, WALNUT_00024801, WALNUT_00021258, WALNUT_00012501, WALNUT_00006964, WALNUT_00015888, WALNUT_00029422, WALNUT_00027144, WALNUT_00002959, WALNUT_00001690, WALNUT_00024701, WALNUT_00024402, WALNUT_00028546, WALNUT_00004400, WALNUT_00001172, WALNUT_00010260, WALNUT_00026018, WALNUT_00004572,
WALNUT_00007051, WALNUT_00025806, WALNUT_00019194, WALNUT_00001248, WALNUT_00001242, WALNUT_00003693, WALNUT_00007142, WALNUT_00003328, WALNUT_00019781, WALNUT_00031612, WALNUT_00000624, WALNUT_00019027, WALNUT_00016412, WALNUT_00017035, WALNUT_00029887, WALNUT_00021227, WALNUT_00014247, WALNUT_00009930, WALNUT_00014618, WALNUT_00024120, WALNUT_00004067, WALNUT_00028628, WALNUT_00000070, WALNUT_00000397, WALNUT_00003680,
WALNUT_00012795, WALNUT_00003419, WALNUT_00029745, WALNUT_00002990, WALNUT_00011552, WALNUT_00019275, WALNUT_00020697, WALNUT_00002924, WALNUT_00011452, WALNUT_00014668, WALNUT_00004405, WALNUT_00012739, WALNUT_00002069, WALNUT_00003214, WALNUT_00017626, WALNUT_00019591, WALNUT_00013447, WALNUT_00003762, WALNUT_00023355, WALNUT_00023159, WALNUT_00017414, WALNUT_00001161, WALNUT_00003560, WALNUT_00026706, WALNUT_00021738,
WALNUT_00032343, WALNUT_00024115, WALNUT_00010384, WALNUT_00024394, WALNUT_00006960, WALNUT_00011878, WALNUT_00028267, WALNUT_00008186, WALNUT_00013025, WALNUT_00005088, WALNUT_00019410, WALNUT_00024299, WALNUT_00002371, WALNUT_00021337, WALNUT_00001219, WALNUT_00002000, WALNUT_00012684, WALNUT_00013162, WALNUT_00016990, WALNUT_00024672, WALNUT_00012205, WALNUT_00011111, WALNUT_00029835, WALNUT_00007349, WALNUT_00016321,
WALNUT_00000410, WALNUT_00004272, WALNUT_00019500, WALNUT_00000633, WALNUT_00022752, WALNUT_00021235, WALNUT_00022093, WALNUT_00024349, WALNUT_00017455, WALNUT_00008959, WALNUT_00011969, WALNUT_00020039, WALNUT_00010316, WALNUT_00004003, WALNUT_00000364, WALNUT_00010647, WALNUT_00012438, WALNUT_00013918, WALNUT_00021458, WALNUT_00007617, WALNUT_00026835, WALNUT_00023328, WALNUT_00025276, WALNUT_00007047, WALNUT_00000357,
WALNUT_00027082, WALNUT_00022147, WALNUT_00021224, WALNUT_00024564, WALNUT_00007992, WALNUT_00020551, WALNUT_00011115, WALNUT_00025741, WALNUT_00004229, WALNUT_00016179, WALNUT_00005218, WALNUT_00029207, WALNUT_00001637, WALNUT_00000033, WALNUT_00024525, WALNUT_00006909, WALNUT_00006961, WALNUT_00021998, WALNUT_00019327, WALNUT_00005532, WALNUT_00017000, WALNUT_00006111, WALNUT_00009674, WALNUT_00008427, WALNUT_00024634,
WALNUT_00000998, WALNUT_00025222, WALNUT_00012774, WALNUT_00011424, WALNUT_00017957, WALNUT_00013147, WALNUT_00002248, WALNUT_00026571, WALNUT_00004475, WALNUT_00000903, WALNUT_00012011, WALNUT_00026065, WALNUT_00028836, WALNUT_00023050, WALNUT_00025610, WALNUT_00026993, WALNUT_00019689, WALNUT_00003345, WALNUT_00000132, WALNUT_00015394, WALNUT_00021409, WALNUT_00011859, WALNUT_00018421, WALNUT_00000277, WALNUT_00017472,
WALNUT_00016428, WALNUT_00010901, WALNUT_00006163, WALNUT_00004396, WALNUT_00011682, WALNUT_00019654, WALNUT_00017495, WALNUT_00012241, WALNUT_00017513, WALNUT_00010163, WALNUT_00020437, WALNUT_00026120, WALNUT_00031513, WALNUT_00027057, WALNUT_00002423, WALNUT_00009709, WALNUT_00017670, WALNUT_00027963, WALNUT_00013577, WALNUT_00004222, WALNUT_00031461, WALNUT_00005395, WALNUT_00022726, WALNUT_00010524, WALNUT_00016041,
WALNUT_00014713, WALNUT_00010255, WALNUT_00011194, WALNUT_00024833, WALNUT_00001919, WALNUT_00000471, WALNUT_00014589, WALNUT_00022474, WALNUT_00012345, WALNUT_00012503, WALNUT_00016589, WALNUT_00016497, WALNUT_00005551, WALNUT_00019984, WALNUT_00023259, WALNUT_00026382, WALNUT_00001769, WALNUT_00025764, WALNUT_00011651, WALNUT_00000275, WALNUT_00017469, WALNUT_00015648, WALNUT_00018720, WALNUT_00018998, WALNUT_00010612,
WALNUT_00026736, WALNUT_00005206, WALNUT_00017114, WALNUT_00002250, WALNUT_00001736, WALNUT_00022220, WALNUT_00006824, WALNUT_00009425, WALNUT_00017788, WALNUT_00006117, WALNUT_00032157, WALNUT_00011504, WALNUT_00031400, WALNUT_00006401, WALNUT_00022362, WALNUT_00012138, WALNUT_00003321, WALNUT_00022355, WALNUT_00015722, WALNUT_00004142, WALNUT_00014260, WALNUT_00019519, WALNUT_00018830, WALNUT_00019801, WALNUT_00000125,
WALNUT_00008995, WALNUT_00029023, WALNUT_00014837, WALNUT_00020226, WALNUT_00026561, WALNUT_00018762, WALNUT_00003845, WALNUT_00013001, WALNUT_00008314, WALNUT_00007666, WALNUT_00021952, WALNUT_00026673, WALNUT_00031347, WALNUT_00020404, WALNUT_00026756, WALNUT_00013157, WALNUT_00021947, WALNUT_00010428, WALNUT_00020928, WALNUT_00027093, WALNUT_00026578, WALNUT_00010123, WALNUT_00025987, WALNUT_00016404, WALNUT_00016160,
WALNUT_00018420, WALNUT_00010588, WALNUT_00011991, WALNUT_00010378, WALNUT_00006645, WALNUT_00030519, WALNUT_00015971, WALNUT_00012001, WALNUT_00029566, WALNUT_00015620, WALNUT_00023548, WALNUT_00028977, WALNUT_00016505, WALNUT_00017211, WALNUT_00007809, WALNUT_00016129, WALNUT_00007691, WALNUT_00027454, WALNUT_00028656, WALNUT_00002098, WALNUT_00008122, WALNUT_00001445, WALNUT_00014601, WALNUT_00027814, WALNUT_00023679,
WALNUT_00003898, WALNUT_00010199, WALNUT_00026077, WALNUT_00022996, WALNUT_00011070, WALNUT_00005351, WALNUT_00006022, WALNUT_00025310, WALNUT_00020552, WALNUT_00001399, WALNUT_00019589, WALNUT_00012809, WALNUT_00007225, WALNUT_00029345, WALNUT_00028099, WALNUT_00022537, WALNUT_00000221, WALNUT_00003660, WALNUT_00023420, WALNUT_00004106, WALNUT_00023068, WALNUT_00021647, WALNUT_00012464, WALNUT_00026839, WALNUT_00028027,
WALNUT_00002926, WALNUT_00026499, WALNUT_00027127, WALNUT_00010258, WALNUT_00021945, WALNUT_00006291, WALNUT_00009942, WALNUT_00014912, WALNUT_00019008, WALNUT_00001784, WALNUT_00017372, WALNUT_00005207, WALNUT_00021505, WALNUT_00018898, WALNUT_00029121, WALNUT_00015798, WALNUT_00024440, WALNUT_00028915, WALNUT_00019191, WALNUT_00027580, WALNUT_00012209, WALNUT_00010113, WALNUT_00025734, WALNUT_00026686, WALNUT_00019525,
WALNUT_00015085, WALNUT_00010643, WALNUT_00001314, WALNUT_00018114, WALNUT_00025550, WALNUT_00010341, WALNUT_00018073, WALNUT_00019688, WALNUT_00017559, WALNUT_00013379, WALNUT_00027100, WALNUT_00013014, WALNUT_00008237, WALNUT_00029656, WALNUT_00016623, WALNUT_00012746, WALNUT_00027468, WALNUT_00024979, WALNUT_00019778, WALNUT_00007127, WALNUT_00010783, WALNUT_00016322, WALNUT_00014777, WALNUT_00028856, WALNUT_00023601,
WALNUT_00009646, WALNUT_00021849, WALNUT_00000536, WALNUT_00027530, WALNUT_00027661, WALNUT_00013661, WALNUT_00022878, WALNUT_00011404, WALNUT_00015367, WALNUT_00013267, WALNUT_00011396, WALNUT_00007499, WALNUT_00000482, WALNUT_00032216, WALNUT_00006575, WALNUT_00029460, WALNUT_00005284, WALNUT_00010876, WALNUT_00028337, WALNUT_00020734, WALNUT_00030345, WALNUT_00015844, WALNUT_00011136, WALNUT_00015820, WALNUT_00007552,
WALNUT_00002044, WALNUT_00021706, WALNUT_00011978, WALNUT_00019548, WALNUT_00013087, WALNUT_00026036, WALNUT_00003295, WALNUT_00009124, WALNUT_00005718, WALNUT_00015692, WALNUT_00008715, WALNUT_00023062, WALNUT_00021288, WALNUT_00004347, WALNUT_00024108, WALNUT_00016599, WALNUT_00027050, WALNUT_00012713, WALNUT_00002861, WALNUT_00005597, WALNUT_00022609, WALNUT_00004648, WALNUT_00021055, WALNUT_00017403, WALNUT_00031473,
WALNUT_00005202, WALNUT_00008976, WALNUT_00015967, WALNUT_00006945, WALNUT_00016064, WALNUT_00009625, WALNUT_00013519, WALNUT_00024497, WALNUT_00010196, WALNUT_00006624, WALNUT_00019470, WALNUT_00018897, WALNUT_00028895, WALNUT_00008723, WALNUT_00011022, WALNUT_00019438, WALNUT_00003986, WALNUT_00000413, WALNUT_00001362, WALNUT_00013504, WALNUT_00004945, WALNUT_00007997, WALNUT_00025848, WALNUT_00025866, WALNUT_00026366,
WALNUT_00029695, WALNUT_00015319, WALNUT_00010749, WALNUT_00003926, WALNUT_00030195, WALNUT_00012218, WALNUT_00008334, WALNUT_00030058, WALNUT_00006072, WALNUT_00003175, WALNUT_00010440, WALNUT_00017711, WALNUT_00031635, WALNUT_00021957, WALNUT_00013258, WALNUT_00024358, WALNUT_00021749, WALNUT_00016722, WALNUT_00004544, WALNUT_00007731, WALNUT_00003969, WALNUT_00016946, WALNUT_00024274, WALNUT_00006503, WALNUT_00000415,
WALNUT_00019399, WALNUT_00010768, WALNUT_00007011, WALNUT_00017794, WALNUT_00017051, WALNUT_00018448, WALNUT_00024543, WALNUT_00001476, WALNUT_00025515, WALNUT_00027028, WALNUT_00012868, WALNUT_00002384, WALNUT_00027597, WALNUT_00019695, WALNUT_00002357, WALNUT_00021199, WALNUT_00012485, WALNUT_00023615, WALNUT_00027263, WALNUT_00005863, WALNUT_00016487, WALNUT_00017994, WALNUT_00030406, WALNUT_00027103, WALNUT_00010499,
WALNUT_00029266, WALNUT_00018037, WALNUT_00025897, WALNUT_00025801, WALNUT_00014080, WALNUT_00025659, WALNUT_00010996, WALNUT_00026511, WALNUT_00009874, WALNUT_00005808, WALNUT_00006675, WALNUT_00016618, WALNUT_00002190, WALNUT_00009564, WALNUT_00011419, WALNUT_00010834, WALNUT_00023624, WALNUT_00015513, WALNUT_00005450, WALNUT_00023095, WALNUT_00030172, WALNUT_00002033, WALNUT_00001425, WALNUT_00000326, WALNUT_00001369,
WALNUT_00006049, WALNUT_00028966, WALNUT_00007006, WALNUT_00001255, WALNUT_00015107, WALNUT_00015459, WALNUT_00009432, WALNUT_00006325, WALNUT_00006657, WALNUT_00021418, WALNUT_00016416, WALNUT_00027729, WALNUT_00031077, WALNUT_00006810, WALNUT_00005304, WALNUT_00003886, WALNUT_00029512, WALNUT_00002898, WALNUT_00019821, WALNUT_00000882, WALNUT_00003318, WALNUT_00009786, WALNUT_00026941, WALNUT_00023704, WALNUT_00022287,
WALNUT_00019946, WALNUT_00002059, WALNUT_00014077, WALNUT_00014813, WALNUT_00004243, WALNUT_00014637, WALNUT_00028467, WALNUT_00011863, WALNUT_00016764, WALNUT_00004462, WALNUT_00014922, WALNUT_00021824, WALNUT_00010127, WALNUT_00016480, WALNUT_00024790, WALNUT_00017532, WALNUT_00012000, WALNUT_00022953, WALNUT_00000194, WALNUT_00007212, WALNUT_00006050, WALNUT_00027437, WALNUT_00025739, WALNUT_00030779, WALNUT_00009695,
WALNUT_00024416, WALNUT_00017517, WALNUT_00029797, WALNUT_00000966, WALNUT_00025205, WALNUT_00013976, WALNUT_00013332, WALNUT_00021284, WALNUT_00006948, WALNUT_00000595, WALNUT_00024430, WALNUT_00013831, WALNUT_00001621, WALNUT_00019128, WALNUT_00017604, WALNUT_00014706, WALNUT_00032398, WALNUT_00014293, WALNUT_00014915, WALNUT_00013660, WALNUT_00013956, WALNUT_00007685, WALNUT_00019289, WALNUT_00024598, WALNUT_00023860,
WALNUT_00010893, WALNUT_00016932, WALNUT_00031753, WALNUT_00021206, WALNUT_00001757, WALNUT_00019476, WALNUT_00016760, WALNUT_00010064, WALNUT_00025223, WALNUT_00005161, WALNUT_00018865, WALNUT_00023881, WALNUT_00016750, WALNUT_00021478, WALNUT_00029400, WALNUT_00006083, WALNUT_00000550, WALNUT_00021240, WALNUT_00008999, WALNUT_00006609, WALNUT_00021312, WALNUT_00004979, WALNUT_00026616, WALNUT_00013722, WALNUT_00030932,
WALNUT_00003054, WALNUT_00026121, WALNUT_00004586, WALNUT_00026747, WALNUT_00018067, WALNUT_00000925, WALNUT_00031488, WALNUT_00005821, WALNUT_00005159, WALNUT_00028725, WALNUT_00004012, WALNUT_00002593, WALNUT_00022503, WALNUT_00016448, WALNUT_00011165, WALNUT_00026068, WALNUT_00011932, WALNUT_00020862, WALNUT_00006715, WALNUT_00004746, WALNUT_00015283, WALNUT_00030925, WALNUT_00014705, WALNUT_00009143, WALNUT_00013145,
WALNUT_00016153, WALNUT_00025190, WALNUT_00012806, WALNUT_00012929, WALNUT_00005586, WALNUT_00021863, WALNUT_00008367, WALNUT_00014344, WALNUT_00007497, WALNUT_00022372, WALNUT_00011659, WALNUT_00017751, WALNUT_00005676, WALNUT_00000170, WALNUT_00019934, WALNUT_00015960, WALNUT_00029815, WALNUT_00003012, WALNUT_00019881, WALNUT_00013285, WALNUT_00020925, WALNUT_00015058, WALNUT_00019593, WALNUT_00014818, WALNUT_00030578,
WALNUT_00030091, WALNUT_00015628, WALNUT_00003878, WALNUT_00007034, WALNUT_00005922, WALNUT_00022861, WALNUT_00031368, WALNUT_00014870, WALNUT_00009878, WALNUT_00024425, WALNUT_00022357, WALNUT_00012631, WALNUT_00013306, WALNUT_00019227, WALNUT_00026722, WALNUT_00012595, WALNUT_00005865, WALNUT_00015641, WALNUT_00013344, WALNUT_00010438, WALNUT_00023839, WALNUT_00008129, WALNUT_00018819, WALNUT_00008634, WALNUT_00021949,
WALNUT_00011693, WALNUT_00000787, WALNUT_00030465, WALNUT_00004972, WALNUT_00031360, WALNUT_00011244, WALNUT_00008704, WALNUT_00014466, WALNUT_00016646, WALNUT_00004140, WALNUT_00031678, WALNUT_00032064, WALNUT_00012594, WALNUT_00021439, WALNUT_00011656, WALNUT_00026987, WALNUT_00013806, WALNUT_00018096, WALNUT_00012070, WALNUT_00002776, WALNUT_00029498, WALNUT_00018515, WALNUT_00009290, WALNUT_00024435, WALNUT_00023445,
WALNUT_00007693, WALNUT_00003930, WALNUT_00000124, WALNUT_00031315, WALNUT_00016176, WALNUT_00001663, WALNUT_00015747, WALNUT_00004943, WALNUT_00013886, WALNUT_00016403, WALNUT_00013685, WALNUT_00013208, WALNUT_00028095, WALNUT_00023836, WALNUT_00000961, WALNUT_00022993, WALNUT_00028410, WALNUT_00009349, WALNUT_00007735, WALNUT_00018469, WALNUT_00016058, WALNUT_00027623, WALNUT_00008449, WALNUT_00031003, WALNUT_00016700,
WALNUT_00016441, WALNUT_00026484, WALNUT_00014003, WALNUT_00022570, WALNUT_00028369, WALNUT_00011521, WALNUT_00009285, WALNUT_00032107, WALNUT_00014660, WALNUT_00007398, WALNUT_00011516, WALNUT_00021951, WALNUT_00027710, WALNUT_00015694, WALNUT_00025980, WALNUT_00024658, WALNUT_00017786, WALNUT_00013629, WALNUT_00009682, WALNUT_00015730, WALNUT_00005984, WALNUT_00027545, WALNUT_00017983, WALNUT_00014861, WALNUT_00019466,
WALNUT_00013449, WALNUT_00016754, WALNUT_00021136, WALNUT_00026097, WALNUT_00019436, WALNUT_00016625, WALNUT_00012111, WALNUT_00002400, WALNUT_00005140, WALNUT_00020429, WALNUT_00026866, WALNUT_00018859, WALNUT_00004131, WALNUT_00022792, WALNUT_00018066, WALNUT_00011261, WALNUT_00020195, WALNUT_00029402, WALNUT_00030054, WALNUT_00021757, WALNUT_00031743, WALNUT_00009123, WALNUT_00011003, WALNUT_00015431, WALNUT_00019800,
WALNUT_00008170, WALNUT_00014644, WALNUT_00002635, WALNUT_00029001, WALNUT_00025258, WALNUT_00013558, WALNUT_00013232, WALNUT_00019501, WALNUT_00016523, WALNUT_00003098, WALNUT_00005410, WALNUT_00026601, WALNUT_00007621, WALNUT_00019791, WALNUT_00017897, WALNUT_00004906, WALNUT_00011195, WALNUT_00008693, WALNUT_00020210, WALNUT_00018916, WALNUT_00011449, WALNUT_00023197, WALNUT_00007651, WALNUT_00022327, WALNUT_00009901,
WALNUT_00013975, WALNUT_00032199, WALNUT_00017082, WALNUT_00003606, WALNUT_00000614, WALNUT_00004634, WALNUT_00008677, WALNUT_00001833, WALNUT_00007981, WALNUT_00021847, WALNUT_00018107, WALNUT_00025024, WALNUT_00014083, WALNUT_00025017, WALNUT_00006642, WALNUT_00019013, WALNUT_00027642, WALNUT_00012352, WALNUT_00010903, WALNUT_00008286, WALNUT_00025180, WALNUT_00019882, WALNUT_00000773, WALNUT_00010962, WALNUT_00014145,
WALNUT_00000551, WALNUT_00008376, WALNUT_00023084, WALNUT_00024757, WALNUT_00004368, WALNUT_00021369, WALNUT_00001357, WALNUT_00020363, WALNUT_00013477, WALNUT_00028178, WALNUT_00028574, WALNUT_00014281, WALNUT_00007569, WALNUT_00020505, WALNUT_00002501, WALNUT_00030907, WALNUT_00001056, WALNUT_00019962, WALNUT_00010103, WALNUT_00016674, WALNUT_00030119, WALNUT_00004327, WALNUT_00018490, WALNUT_00005621, WALNUT_00004683,
WALNUT_00024616, WALNUT_00014126, WALNUT_00004599, WALNUT_00000090, WALNUT_00012532, WALNUT_00016407, WALNUT_00008318, WALNUT_00027188, WALNUT_00006947, WALNUT_00029678, WALNUT_00023740, WALNUT_00017875, WALNUT_00005764, WALNUT_00003556, WALNUT_00010504, WALNUT_00022927, WALNUT_00010665, WALNUT_00018164, WALNUT_00011590, WALNUT_00018666, WALNUT_00003782, WALNUT_00021636, WALNUT_00005301, WALNUT_00004022, WALNUT_00020617,
WALNUT_00019528, WALNUT_00028096, WALNUT_00013085, WALNUT_00020619, WALNUT_00023086, WALNUT_00003356, WALNUT_00012725, WALNUT_00017804, WALNUT_00003195, WALNUT_00014805, WALNUT_00028962, WALNUT_00014804, WALNUT_00028906, WALNUT_00017828, WALNUT_00028807, WALNUT_00005195, WALNUT_00029008, WALNUT_00008802, WALNUT_00007485, WALNUT_00019572, WALNUT_00026002, WALNUT_00023439, WALNUT_00026845, WALNUT_00008235, WALNUT_00014000,
WALNUT_00023575, WALNUT_00012512, WALNUT_00017999, WALNUT_00003910, WALNUT_00004234, WALNUT_00009582, WALNUT_00001120, WALNUT_00000448, WALNUT_00028015, WALNUT_00007228, WALNUT_00017396, WALNUT_00018513, WALNUT_00008816, WALNUT_00010143, WALNUT_00018668, WALNUT_00004978, WALNUT_00015121, WALNUT_00025052, WALNUT_00001891, WALNUT_00019976, WALNUT_00014483, WALNUT_00012369, WALNUT_00003639, WALNUT_00028652, WALNUT_00007019,
WALNUT_00016632, WALNUT_00031736, WALNUT_00024515, WALNUT_00020535, WALNUT_00000737, WALNUT_00032439, WALNUT_00010148, WALNUT_00011437, WALNUT_00015096, WALNUT_00026855, WALNUT_00030718, WALNUT_00013075, WALNUT_00010574, WALNUT_00005811, WALNUT_00024377, WALNUT_00000435, WALNUT_00017215, WALNUT_00030573, WALNUT_00006958, WALNUT_00017135, WALNUT_00000669, WALNUT_00030159, WALNUT_00009807, WALNUT_00021923, WALNUT_00025607,
WALNUT_00028641, WALNUT_00019538, WALNUT_00004370, WALNUT_00016562, WALNUT_00031068, WALNUT_00008502, WALNUT_00026635, WALNUT_00028669, WALNUT_00009345, WALNUT_00010752, WALNUT_00023168, WALNUT_00017364, WALNUT_00001531, WALNUT_00007644, WALNUT_00004241, WALNUT_00015008, WALNUT_00027169, WALNUT_00010248, WALNUT_00012497, WALNUT_00019348, WALNUT_00017843, WALNUT_00015307, WALNUT_00023498, WALNUT_00012212, WALNUT_00018930,
WALNUT_00019907, WALNUT_00021958, WALNUT_00008930, WALNUT_00004099, WALNUT_00007701, WALNUT_00006136, WALNUT_00010900, WALNUT_00015917, WALNUT_00002952, WALNUT_00008828, WALNUT_00007353, WALNUT_00003990, WALNUT_00015158, WALNUT_00005442, WALNUT_00009253, WALNUT_00005540, WALNUT_00005657, WALNUT_00027807, WALNUT_00008492, WALNUT_00013104, WALNUT_00032082, WALNUT_00002893, WALNUT_00014544, WALNUT_00004053, WALNUT_00026914,
WALNUT_00011265, WALNUT_00028862, WALNUT_00004455, WALNUT_00018189, WALNUT_00012889, WALNUT_00013896, WALNUT_00027283, WALNUT_00019222, WALNUT_00009009, WALNUT_00025692, WALNUT_00018246, WALNUT_00024869, WALNUT_00003109, WALNUT_00031376, WALNUT_00029603, WALNUT_00008338, WALNUT_00010229, WALNUT_00005790, WALNUT_00005734, WALNUT_00013993, WALNUT_00009314, WALNUT_00007029, WALNUT_00014916, WALNUT_00022734, WALNUT_00003431,
WALNUT_00027757, WALNUT_00020529, WALNUT_00021627, WALNUT_00014996, WALNUT_00004756, WALNUT_00012065, WALNUT_00000057, WALNUT_00003304, WALNUT_00005572, WALNUT_00010251, WALNUT_00022928, WALNUT_00016644, WALNUT_00016533, WALNUT_00022600, WALNUT_00004334, WALNUT_00014319, WALNUT_00017912, WALNUT_00029330, WALNUT_00000886, WALNUT_00030457, WALNUT_00026186, WALNUT_00018984, WALNUT_00019700, WALNUT_00017642, WALNUT_00017544,
WALNUT_00022897, WALNUT_00023798, WALNUT_00003684, WALNUT_00029825, WALNUT_00009483, WALNUT_00008764, WALNUT_00010294, WALNUT_00007206, WALNUT_00018342, WALNUT_00027043, WALNUT_00011927, WALNUT_00007741, WALNUT_00012573, WALNUT_00021268, WALNUT_00001275, WALNUT_00015746, WALNUT_00015569, WALNUT_00008778, WALNUT_00019987, WALNUT_00008758, WALNUT_00015980, WALNUT_00021543, WALNUT_00021057, WALNUT_00027527, WALNUT_00024269,
WALNUT_00017464, WALNUT_00004070, WALNUT_00011205, WALNUT_00006672, WALNUT_00008943, WALNUT_00023173, WALNUT_00020099, WALNUT_00023626, WALNUT_00032098, WALNUT_00014827, WALNUT_00029542, WALNUT_00022236, WALNUT_00027743, WALNUT_00001418, WALNUT_00010904, WALNUT_00002976, WALNUT_00008289, WALNUT_00011823, WALNUT_00013720, WALNUT_00014614, WALNUT_00021084, WALNUT_00017692, WALNUT_00027149, WALNUT_00024224, WALNUT_00001484,
WALNUT_00002047, WALNUT_00007742, WALNUT_00004449, WALNUT_00029508, WALNUT_00011245, WALNUT_00027972, WALNUT_00020631, WALNUT_00006852, WALNUT_00023345, WALNUT_00010502, WALNUT_00010186, WALNUT_00018891, WALNUT_00030255, WALNUT_00021282, WALNUT_00007045, WALNUT_00004286, WALNUT_00012018, WALNUT_00026953, WALNUT_00004573, WALNUT_00022648, WALNUT_00017881, WALNUT_00021244, WALNUT_00021776, WALNUT_00010416, WALNUT_00008509,
WALNUT_00018426, WALNUT_00031837, WALNUT_00031143, WALNUT_00024760, WALNUT_00003991, WALNUT_00002928, WALNUT_00006879, WALNUT_00011292, WALNUT_00015736, WALNUT_00019232, WALNUT_00018143, WALNUT_00012437, WALNUT_00001185, WALNUT_00005496, WALNUT_00010797, WALNUT_00012916, WALNUT_00012551, WALNUT_00021412, WALNUT_00022684, WALNUT_00010674, WALNUT_00030354
